Organism: Pseudidiomarina marina. Proteins placed by automatic annotation (unreviewed entries).

Sub-pathway: L-homoserine from L-aspartate
Step 1 of 3: aspartate kinase (EC 2.7.2.4); homoserine dehydrogenase (EC 1.1.1.3). Genes: CWI76_08950 (A0A432YDT4)
  L-aspartate + ATP = 4-phospho-L-aspartate + ADP [RHEA:23776]
  L-homoserine + NAD(+) = L-aspartate 4-semialdehyde + NADH + H(+) [RHEA:15757]
  L-homoserine + NADP(+) = L-aspartate 4-semialdehyde + NADPH + H(+) [RHEA:15761]
Step 2 of 3: aspartate-semialdehyde dehydrogenase (EC 1.2.1.11). Genes: asd (CWI76_04930, A0A432YKW3)
  L-aspartate 4-semialdehyde + phosphate + NADP(+) = 4-phospho-L-aspartate + NADPH + H(+) [RHEA:24284]
Step 3 of 3: homoserine dehydrogenase (EC 1.1.1.3). Genes: CWI76_09490 (A0A432YE90)
  L-homoserine + NAD(+) = L-aspartate 4-semialdehyde + NADH + H(+) [RHEA:15757]
  L-homoserine + NADP(+) = L-aspartate 4-semialdehyde + NADPH + H(+) [RHEA:15761]

Pathway: L-methionine biosynthesis via de novo pathway (amino-acid biosynthesis) in Pseudidiomarina marina.
